Selenocysteinyl-tRNA(Sec) biosynthesis in Lachancea mirantina

Class: Aminoacyl-tRNA biosynthesis. Proteins placed by automatic annotation (unreviewed entries).

Other members. Genes: LAMI_0C05974G (A0A1G4J3H0)
